Organism: Avicennia marina
Source: MapMan bin assignment (PLAZA 5.0)

TORC complex (4):
MSTRG.6450, MSTRG.18962, MSTRG.16667, MSTRG.5523

Kinase substrates (5):
MSTRG.11517, MSTRG.158, MSTRG.23081, MSTRG.23188, MSTRG.8384

Protein kinase (1):
MSTRG.8567

MapMan bin: Multi-process regulation > TOR (Target Of Rapamycin) signalling
Identifier: 27.10
Parent bin: Multi-process regulation
Child terms with annotated genes: Multi-process regulation > TOR (Target Of Rapamycin) signalling > TORC complex (4); Multi-process regulation > TOR (Target Of Rapamycin) signalling > TOR kinase substrates (5); Multi-process regulation > TOR (Target Of Rapamycin) signalling > protein kinase (YAK1) (1)
